Pathway: Pyrimidine metabolism - Candidatus Paracaedimonas acanthamoebae
KEGG pathway caq00240
Organism: Candidatus Paracaedimonas acanthamoebae (Prokaryotes > Bacteria > Alphaproteobacteria > Paracaedimonas)
Genes are placed on KEGG's reference pathway by orthology. The organism may not use every step.
Class: Metabolism > Nucleotide metabolism

Pyrimidine deoxyribonucleotide biosynthesis, UDP => dTTP (module M00938, complete in this genome)
1) UDP => dUDP. dUDP + Thioredoxin disulfide + H2O <=> Thioredoxin + UDP (R02018, EC 1.17.4.1). Catalysed by ribonucleoside-diphosphate reductase alpha chain: IM40_04390, IM40_10435; ribonucleoside-diphosphate reductase beta chain: IM40_10440.
2) dUDP <=> dUTP. ATP + dUDP <=> ADP + dUTP (R02331, EC 2.7.4.6). Catalysed by nucleoside-diphosphate kinase: ndk (IM40_01245).
3) dUTP => dUMP. dUTP + H2O <=> dUMP + Diphosphate (R02100, EC 3.6.1.23). Catalysed by dUTP diphosphatase: IM40_01625.
4) dUMP => dTMP. 5,10-Methylenetetrahydrofolate + dUMP + NADPH + H+ <=> Tetrahydrofolate + dTMP + NADP+ (R06613, EC 2.1.1.148). Catalysed by thymidylate synthase (FAD): IM40_04130.
5) dTMP => dTDP. ATP + dTMP <=> ADP + dTDP (R02094, EC 2.7.4.9). Catalysed by dTMP kinase: IM40_05245.
6) dTDP <=> dTTP. ATP + dTDP <=> ADP + dTTP (R02093, EC 2.7.4.6). Catalysed by nucleoside-diphosphate kinase: ndk.

Deoxyribonucleotide biosynthesis, ADP/GDP/CDP/UDP => dATP/dGTP/dCTP/dUTP (module M00053, complete in this genome)
1) ADP => dADP. dADP + Thioredoxin disulfide + H2O <=> Thioredoxin + ADP (R02017, EC 1.17.4.1). Catalysed by ribonucleoside-diphosphate reductase alpha chain: IM40_04390, IM40_10435; ribonucleoside-diphosphate reductase beta chain: IM40_10440.
2) dADP => dATP. ATP + dADP <=> ADP + dATP (R01137, EC 2.7.4.6). Catalysed by nucleoside-diphosphate kinase: ndk.
3) New starting compound: GDP => dGDP. dGDP + Thioredoxin disulfide + H2O <=> GDP + Thioredoxin (R02019, EC 1.17.4.1). Catalysed by ribonucleoside-diphosphate reductase alpha chain: IM40_04390, IM40_10435; ribonucleoside-diphosphate reductase beta chain: IM40_10440.
4) dGDP => dGTP. ATP + dGDP <=> ADP + dGTP (R01857, EC 2.7.4.6). Catalysed by nucleoside-diphosphate kinase: ndk.
5) New starting compound: CDP => dCDP. dCDP + Thioredoxin disulfide + H2O <=> Thioredoxin + CDP (R02024, EC 1.17.4.1). Catalysed by ribonucleoside-diphosphate reductase alpha chain: IM40_04390, IM40_10435; ribonucleoside-diphosphate reductase beta chain: IM40_10440.
6) dCDP <=> dCTP. ATP + dCDP <=> ADP + dCTP (R02326, EC 2.7.4.6). Catalysed by nucleoside-diphosphate kinase: ndk.
7) New starting compound: UDP => dUDP. Reaction R02018 (IM40_04390, IM40_10435, IM40_10440), as in step 1 of module M00938.
8) dUDP <=> dUTP. Reaction R02331 (ndk), as in step 2 of module M00938.

Pyrimidine ribonucleotide biosynthesis, UMP => UDP/UTP,CDP/CTP (module M00052, partly present)
1) UMP <=> UDP. Reaction R00158. No gene is listed for this step.
2) UDP <=> UTP. ATP + UDP <=> ADP + UTP (R00156, EC 2.7.4.6). Catalysed by nucleoside-diphosphate kinase: ndk.
3) UTP => CTP. ATP + UTP + Ammonia <=> ADP + Orthophosphate + CTP (R00571, EC 6.3.4.2). Catalysed by CTP synthase: IM40_03145. Alternatively: ATP + UTP + L-Glutamine + H2O <=> ADP + Orthophosphate + CTP + L-Glutamate (R00573, EC 6.3.4.2). Catalysed by CTP synthase: IM40_03145.
4) CTP <=> CDP. ATP + CDP <=> ADP + CTP (R00570, EC 2.7.4.6). Catalysed by nucleoside-diphosphate kinase: ndk.

Further reactions
  3-Oxopropanoate => 3-Hydroxypropanoate. 3-Hydroxypropanoate + NADP+ <=> 3-Oxopropanoate + NADPH + H+ (R09289, EC 1.1.1.-). Catalysed by 3-hydroxypropanoate dehydrogenase: IM40_05135.
  UMP => Uridine. UMP + H2O <=> Uridine + Orthophosphate (R00963, EC 3.1.3.5). Catalysed by 5'/3'-nucleotidase: IM40_07615.
  dUMP => dUDP. ATP + dUMP <=> ADP + dUDP (R02098, EC 2.7.4.9). Catalysed by dTMP kinase: IM40_05245.
  dUMP => Deoxyuridine. dUMP + H2O <=> Deoxyuridine + Orthophosphate (R02102, EC 3.1.3.5). Catalysed by 5'/3'-nucleotidase: IM40_07615.
  Deoxyuridine => dUMP. ATP + Deoxyuridine <=> ADP + dUMP (R02099, EC 2.7.1.21). Catalysed by thymidine kinase: IM40_04195.
  dTMP => Thymidine. dTMP + H2O <=> Thymidine + Orthophosphate (R01569, EC 3.1.3.5). Catalysed by 5'/3'-nucleotidase: IM40_07615.
  Thymidine => dTMP. ATP + Thymidine <=> ADP + dTMP (R01567, EC 2.7.1.21). Catalysed by thymidine kinase: IM40_04195.
  CMP => Cytidine. CMP + H2O <=> Cytidine + Orthophosphate (R00511, EC 3.1.3.5). Catalysed by 5'/3'-nucleotidase: IM40_07615.
  CMP <=> CDP. ATP + CMP <=> ADP + CDP (R00512, EC 2.7.4.25). Catalysed by CMP/dCMP kinase: IM40_04455.
  dCMP => Deoxycytidine. dCMP + H2O <=> Deoxycytidine + Orthophosphate (R01664, EC 3.1.3.5). Catalysed by 5'/3'-nucleotidase: IM40_07615.
  dCMP <=> dCDP. ATP + dCMP <=> ADP + dCDP (R01665, EC 2.7.4.25). Catalysed by CMP/dCMP kinase: IM40_04455.
  2'-Deoxy-5-hydroxymethylcytidine-5'-diphosphate => 2'-Deoxy-5-hydroxymethylcytidine-5'-triphosphate. 2'-Deoxy-5-hydroxymethylcytidine-5'-diphosphate + ATP <=> 2'-Deoxy-5-hydroxymethylcytidine-5'-triphosphate + ADP (R00139, EC 2.7.4.6). Catalysed by nucleoside-diphosphate kinase: ndk.
  dCTP => dUTP. dCTP + H2O <=> dUTP + Ammonia (R02325, EC 3.5.4.13). Catalysed by dCTP deaminase: dcd (IM40_03250).
  2',3'-Cyclic UMP => 3'-UMP. 2',3'-Cyclic UMP + H2O <=> 3'-UMP (R03538, EC 3.1.4.16). Catalysed by 2',3'-cyclic-nucleotide 2'-phosphodiesterase: IM40_05620.
  3'-UMP => Uridine. 3'-UMP + H2O <=> Uridine + Orthophosphate (R01877, EC 3.1.3.6). Catalysed by 5'/3'-nucleotidase: IM40_07615.
  2',3'-Cyclic CMP => 3'-CMP. 2',3'-Cyclic CMP + H2O <=> 3'-CMP (R03929, EC 3.1.4.16). Catalysed by 2',3'-cyclic-nucleotide 2'-phosphodiesterase: IM40_05620.
  3'-CMP => Cytidine. 3'-CMP + H2O <=> Cytidine + Orthophosphate (R02370, EC 3.1.3.6). Catalysed by 5'/3'-nucleotidase: IM40_07615.

Compounds on the reference map, across all species
UDP; DNA; RNA; CMP; CTP; L-Glutamine; UTP; Urea; beta-Alanine; UMP; Uracil; CDP; 5-Phospho-alpha-D-ribose 1-diphosphate; Carbamoyl phosphate; Thymine; Thymidine; 3-Oxopropanoate; dCMP; Orotate; Uridine; (S)-Dihydroorotate; dTDP; dTMP; dUMP; Cytosine; Malonate; 5,6-Dihydrouracil; N-Carbamoyl-L-aspartate; dCTP; dTTP; dUTP; Cytidine; Deoxyuridine; 2-Deoxy-D-ribose 1-phosphate; dCDP; Barbiturate; Deoxycytidine; 3',5'-Cyclic CMP; 3-Hydroxypropanoate; Orotidine 5'-phosphate; Pseudouridine 5'-phosphate; (R)-3-Amino-2-methylpropanoate; dUDP; 3'-UMP; Carbamate; Pseudouridine; Methylmalonate; 2',3'-Cyclic CMP; 2',3'-Cyclic UMP; 5-Methylcytosine; 3-Ureidopropionate; 5-Hydroxymethyldeoxycytidylate; 5-Methylbarbiturate; 3'-CMP; P1,P4-Bis(5'-uridyl) tetraphosphate; 2'-Deoxy-5-hydroxymethylcytidine-5'-diphosphate; 2'-Deoxy-5-hydroxymethylcytidine-5'-triphosphate; 3-Oxo-3-ureidopropanoate; (Z)-3-Ureidoacrylate peracid; (Z)-3-Peroxyaminoacrylate; Aminoacrylate; Ureidoacrylate; 3-Oxo-3-ureidoisobutyrate; (R)-5,6-Dihydrothymine; (R)-3-Ureidoisobutyrate; 3',5'-Cyclic UMP

Modules complete in this genome
  Deoxyribonucleotide biosynthesis, ADP/GDP/CDP/UDP => dATP/dGTP/dCTP/dUTP (M00053)
  Pyrimidine deoxyribonucleotide biosynthesis, UDP => dTTP (M00938)

Related pathways
  Pentose phosphate pathway; Arginine biosynthesis; Alanine, aspartate and glutamate metabolism; Valine, leucine and isoleucine degradation
